Pathway: Ribosome - Legionella cherrii
KEGG pathway lcj03010
Organism: Legionella cherrii (Prokaryotes > Bacteria > other Gammaproteobacteria > Legionella)
Genes are placed on KEGG's reference pathway by orthology. The organism may not use every step.
Class: Genetic Information Processing > Translation

Genes
- rpsA (NCTC11976_02413): 30S ribosomal protein S1 [K02945]
- rpsB (NCTC11976_02344): 30S ribosomal protein S2 [K02967]
- rpsC (NCTC11976_01100): 30S ribosomal protein S3 [K02982]
- rpsD (NCTC11976_01118): 30S ribosomal protein S4 [K02986]
- rpsE (NCTC11976_01111): 30S ribosomal protein S5 [K02988]
- rpsF (NCTC11976_02140): 30S ribosomal protein S6 [K02990]
- rpsG (NCTC11976_01090): 30S ribosomal protein S7 [K02992]
- rpsH (NCTC11976_01108): 30S ribosomal protein S8 [K02994]
- rpsI (NCTC11976_00264): 30S ribosomal protein S9 [K02996]
- rpsJ (NCTC11976_01093): 30S ribosomal protein S10 [K02946]
- rpsK (NCTC11976_01117): 30S ribosomal protein S11 [K02948]
- rpsL (NCTC11976_01089): 30S ribosomal protein S12 [K02950]
- rpsM (NCTC11976_01116): 30S ribosomal protein S13 [K02952]
- rpsN (NCTC11976_01107): 30S ribosomal protein S14 [K02954]
- rpsO (NCTC11976_00314): 30S ribosomal protein S15 [K02956]
- rpsP (NCTC11976_01189): 30S ribosomal protein S16 [K02959]
- rpsQ (NCTC11976_01103): 30S ribosomal protein S17 [K02961]
- rpsR (NCTC11976_02141): 30S ribosomal protein S18 [K02963]
- rpsS (NCTC11976_01098): 30S ribosomal protein S19 [K02965]
- rpsT (NCTC11976_03202): 30S ribosomal protein S20 [K02968]
- rpsU (NCTC11976_01284): 30S ribosomal protein S21 [K02970]
- rplA (NCTC11976_01084): 50S ribosomal protein L1 [K02863]
- rplB (NCTC11976_01097): 50S ribosomal protein L2 [K02886]
- rplC (NCTC11976_01094): 50S ribosomal protein L3 [K02906]
- rplD (NCTC11976_01095): 50S ribosomal protein L4 [K02926]
- rplE (NCTC11976_01106): 50S ribosomal protein L5 [K02931]
- rplF (NCTC11976_01109): 50S ribosomal protein L6 [K02933]
- rplL (NCTC11976_01086): 50S ribosomal protein L7/L12 [K02935]
- rplI (NCTC11976_02143): 50S ribosomal protein L9 [K02939]
- rplJ (NCTC11976_01085): 50S ribosomal protein L10 [K02864]
- rplK (NCTC11976_01083): 50S ribosomal protein L11 [K02867]
- rplM (NCTC11976_00265): 50S ribosomal protein L13 [K02871]
- rplN (NCTC11976_01104): 50S ribosomal protein L14 [K02874]
- rplO (NCTC11976_01113): 50S ribosomal protein L15 [K02876]
- rplP (NCTC11976_01101): 50S ribosomal protein L16 [K02878]
- rplQ (NCTC11976_01120): 50S ribosomal protein L17 [K02879]
- rplR (NCTC11976_01110): 50S ribosomal protein L18 [K02881]
- rplS (NCTC11976_01186): 50S ribosomal protein L19 [K02884]
- rplT (NCTC11976_00270): 50S ribosomal protein L20 [K02887]
- rplU (NCTC11976_03218): 50S ribosomal protein L21 [K02888]
- rplV (NCTC11976_01099): 50S ribosomal protein L22 [K02890]
- rplW (NCTC11976_01096): 50S ribosomal protein L23 [K02892]
- rplX (NCTC11976_01105): 50S ribosomal protein L24 [K02895]
- rplY (NCTC11976_03219): 50S ribosomal protein L25 [K02897]
- rpmA (NCTC11976_03217): 50S ribosomal protein L27 [K02899]
- rpmB (NCTC11976_03266): 50S ribosomal protein L28 [K02902]
- rpmC (NCTC11976_01102): 50S ribosomal protein L29 [K02904]
- rpmD (NCTC11976_01112): 50S ribosomal protein L30 [K02907]
- rpmE (NCTC11976_03107): 50S ribosomal protein L31 [K02909]
- rpmF (NCTC11976_02450): 50S ribosomal protein L32 [K02911]
- rpmG (NCTC11976_03267): 50S ribosomal protein L33 [K02913]
- rpmH (NCTC11976_00665): 50S ribosomal protein L34 [K02914]
- rpmI (NCTC11976_00271): 50S ribosomal protein L35 [K02916]
- rpmJ (NCTC11976_01115): 50S ribosomal protein L36 [K02919]
- NCTC11976_03191: 16S ribosomal RNA [K01977]
- NCTC11976_00299: 16S ribosomal RNA [K01977]
